Organism: Aegilops tauschii
Source: PlantRegMap
Method: promoter scan with the factor's binding motif, no further support

Genes with the motif in their promoter (1994):
EPlATAG00000000580, F775_11224, F775_11005, F775_12667, F775_44078, EPlATAG00000002756, F775_00661, F775_23560, F775_31755, F775_15486, F775_14057, F775_52047, F775_22395, F775_18147, F775_18888, F775_11592, F775_23011, F775_09932, F775_04287, F775_11633, F775_12541, F775_25375, F775_32191, F775_08937, F775_22184,
F775_43912, EPlATAG00000000876, F775_03987, F775_29408, F775_25520, F775_00443, F775_43392, F775_09205, F775_03301, F775_13891, F775_43486, EPlATAG00000002666, F775_14372, F775_08054, F775_43489, F775_07683, F775_04026, F775_23558, F775_17767, F775_17268, F775_18398, F775_05103, F775_26568, F775_05012, EPlATAG00000010048,
EPlATAG00000001500, F775_22352, F775_07578, F775_12610, F775_11555, F775_19089, F775_25514, F775_08061, F775_14111, F775_17851, EPlATAG00000001975, F775_12174, F775_10685, F775_25459, F775_21802, F775_10374, F775_08760, F775_24457, F775_16409, F775_19310, F775_14777, F775_18897, F775_03848, F775_25148, F775_05351,
F775_09889, F775_23187, F775_25296, F775_26904, F775_06376, F775_25713, F775_13457, F775_16866, F775_00279, F775_08778, F775_02822, F775_42330, F775_16223, EPlATAG00000001602, F775_28557, F775_14896, F775_43469, F775_24624, F775_16336, F775_15673, F775_09227, F775_44022, F775_09178, F775_04177, F775_04041,
F775_11409, F775_22582, F775_11987, F775_23718, F775_14044, F775_02832, F775_43174, F775_23022, F775_25865, F775_28900, F775_31142, F775_12916, F775_03215, F775_21644, F775_01937, F775_02599, F775_28555, F775_05767, F775_08961, F775_43632, F775_24645, EPlATAG00000000400, F775_06261, F775_27290, F775_24409,
F775_27722, F775_12661, F775_25998, F775_28346, F775_06348, F775_23540, F775_27248, F775_21907, F775_11167, F775_31407, F775_42357, F775_04237, F775_19508, EPlATAG00000000884, F775_16637, F775_09254, F775_20660, F775_17287, F775_21423, F775_27827, F775_12774, F775_15231, F775_15809, F775_11123, F775_01467,
F775_23744, F775_08724, F775_08682, F775_14162, EPlATAG00000002003, EPlATAG00000001227, F775_00554, F775_28323, F775_42473, F775_10147, F775_23977, EPlATAG00000001171, F775_06175, F775_32169, F775_11520, F775_06991, F775_01437, F775_24024, F775_29040, EPlATAG00000002782, F775_01311, F775_09601, EPlATAG00000002625, F775_25335, F775_14630,
F775_04702, F775_16971, F775_18811, EPlATAG00000000288, F775_04961, F775_20470, F775_04881, F775_06421, F775_17373, F775_31628, F775_32826, F775_21640, F775_17610, F775_04992, F775_19955, F775_19688, F775_28924, F775_11461, F775_13742, F775_26862, F775_04762, F775_09330, F775_16654, F775_01946, F775_12929,
F775_12140, F775_12192, F775_11186, F775_03386, F775_13008, F775_09132, EPlATAG00000001480, F775_18210, F775_16459, F775_14793, F775_03595, F775_05190, F775_31125, F775_27024, F775_00778, F775_05747, F775_13849, F775_08455, F775_32608, F775_23975, F775_09010, F775_20354, F775_08156, EPlATAG00000000737, F775_31651,
F775_23288, F775_16954, F775_19336, F775_22969, F775_25427, F775_31315, F775_06976, F775_18005, F775_16081, F775_19058, F775_26199, F775_42750, F775_18046, F775_42841, F775_00846, F775_11918, F775_00018, F775_18582, F775_29566, F775_23687, F775_02304, F775_20793, EPlATAG00000002171, EPlATAG00000000511, F775_14525,
F775_01555, F775_23375, F775_01510, F775_26729, F775_15396, F775_22769, F775_20918, EPlATAG00000000114, F775_42583, EPlATAG00000001233, F775_08833, F775_01791, F775_16897, F775_23051, F775_19851, F775_15648, F775_26182, EPlATAG00000001518, F775_11329, F775_25640, F775_24901, F775_15991, F775_14216, F775_23945, F775_01160,
F775_01764, F775_52205, F775_24089, F775_17171, F775_21983, F775_04861, F775_30765, F775_26391, F775_43860, F775_43281, F775_07449, F775_23359, EPlATAG00000003045, EPlATAG00000002239, F775_05022, F775_25531, F775_30626, EPlATAG00000001204, F775_23153, F775_28749, F775_03265, F775_15742, F775_18864, F775_09856, F775_29986,
F775_21253, F775_06680, F775_52244, F775_04808, F775_01826, F775_33025, F775_20981, F775_18201, F775_23401, F775_06316, F775_29793, F775_13375, F775_19501, F775_13920, F775_01011, F775_28827, F775_01631, F775_32273, EPlATAG00000000644, F775_22732, F775_22622, F775_43350, F775_18530, EPlATAG00000010061, F775_00818,
F775_29503, F775_28767, F775_04823, EPlATAG00000001198, F775_32481, F775_19865, F775_28267, F775_01337, F775_10170, EPlATAG00000010039, F775_30203, F775_32689, EPlATAG00000002966, F775_43117, EPlATAG00000002670, F775_11543, F775_19900, F775_05645, F775_12344, EPlATAG00000003005, F775_11463, F775_09348, F775_04907, F775_13931, F775_07143,
F775_14543, F775_15824, F775_33239, F775_30001, F775_28358, F775_18988, EPlATAG00000001221, F775_21688, EPlATAG00000000868, F775_31683, F775_30950, F775_11975, F775_05967, F775_11087, F775_05051, F775_18614, F775_01189, F775_02005, F775_30708, F775_22300, F775_21489, F775_08202, F775_11233, F775_26272, F775_15021,
F775_29141, EPlATAG00000000315, F775_17146, EPlATAG00000001230, F775_17717, F775_15686, EPlATAG00000000552, F775_08609, F775_12974, F775_12910, F775_15492, F775_52429, F775_21463, F775_21152, F775_03643, F775_01197, F775_14192, F775_28361, F775_43733, F775_17145, EPlATAG00000002823, F775_11021, EPlATAG00000000852, F775_27029, F775_52521,
F775_10537, F775_42867, F775_10187, F775_05918, EPlATAG00000001365, F775_08830, F775_43385, F775_29722, F775_20743, EPlATAG00000010005, F775_16116, EPlATAG00000002476, F775_01488, F775_11562, F775_15433, F775_21793, F775_28750, F775_07725, F775_15647, F775_31587, F775_13643, F775_20253, EPlATAG00000002456, F775_05758, F775_14771,
F775_25320, F775_26436, F775_06227, F775_15690, F775_03331, F775_13893, F775_14168, F775_24595, F775_08507, F775_14555, F775_00284, F775_07703, F775_06391, F775_20841, F775_09370, EPlATAG00000001588, F775_11868, F775_16871, EPlATAG00000003046, F775_15685, F775_23138, F775_03592, F775_06220, F775_12505, F775_02856,
F775_10571, F775_02252, F775_30911, F775_19725, F775_29471, F775_05256, F775_26957, F775_31928, EPlATAG00000000190, F775_23780, F775_03721, F775_01269, F775_24986, F775_18310, F775_10853, F775_25855, F775_27855, F775_07313, F775_31632, F775_12531, F775_02419, F775_10495, F775_18847, F775_26026, F775_12747,
F775_22463, F775_05311, F775_25510, EPlATAG00000000324, F775_15386, F775_30746, F775_14389, F775_12589, F775_26578, F775_23373, F775_27178, F775_26761, F775_28977, F775_15438, F775_21442, F775_13358, F775_18266, F775_16734, F775_04280, F775_42478, F775_25657, F775_17870, F775_07126, F775_22016, F775_07623,
F775_17901, F775_28746, EPlATAG00000000612, F775_31475, F775_31555, F775_26059, F775_01806, F775_07132, F775_24109, F775_30790, F775_07721, F775_23163, EPlATAG00000000680, F775_11900, F775_28370, F775_04519, F775_25299, F775_02088, F775_24693, F775_29950, F775_05179, F775_11247, F775_05909, F775_21558, F775_43970,
F775_21869, F775_14649, EPlATAG00000000321, EPlATAG00000001135, F775_24331, F775_18956, F775_20658, F775_24129, F775_01295, F775_18797, F775_29974, F775_23749, F775_30065, F775_43235, F775_11897, F775_27434, F775_07662, EPlATAG00000001746, F775_07196, F775_24130, F775_16301, F775_04733, F775_25226, F775_52322, F775_00492,
F775_13581, F775_19323, F775_32999, F775_03336, F775_27567, F775_24186, F775_15307, F775_09065, F775_07519, F775_07189, EPlATAG00000010081, F775_28512, F775_07137, F775_13053, F775_00652, F775_27488, F775_30555, F775_43682, F775_22552, F775_06912, EPlATAG00000010083, F775_19537, F775_02429, F775_05192, F775_23045,
F775_02671, F775_09852, F775_21665, F775_15519, F775_32935, F775_23913, F775_23787, F775_04503, F775_17307, F775_26356, F775_27596, EPlATAG00000010066, F775_07945, F775_10864, EPlATAG00000001272, F775_52130, F775_24723, F775_18229, F775_18043, F775_16587, EPlATAG00000000954, F775_30424, EPlATAG00000002827, F775_05688, F775_02071,
F775_04272, F775_14320, F775_22554, F775_27550, F775_19640, F775_00897, F775_33188, F775_32810, F775_08237, F775_43214, F775_11268, F775_06269, F775_21743, F775_16944, F775_43711, F775_27610, F775_11772, EPlATAG00000001476, F775_43136, F775_15900, EPlATAG00000003053, F775_43723, F775_28427, F775_28300, F775_25608,
F775_30956, F775_11861, F775_00358, F775_02508, F775_04597, F775_11745, F775_10043, F775_13218, F775_03821, F775_21322, F775_24341, F775_32578, F775_16581, F775_08028, EPlATAG00000000922, F775_30881, F775_52555, F775_23550, EPlATAG00000000659, F775_29179, F775_01389, F775_33154, F775_07258, F775_11434, F775_09479,
EPlATAG00000000460, EPlATAG00000001963, F775_52541, F775_32320, F775_29174, F775_01459, F775_24623, F775_29107, F775_03094, F775_26951, F775_03297, F775_02536, F775_28144, EPlATAG00000001996, F775_31415, F775_02308, F775_02037, F775_04640, F775_10427, F775_01030, F775_11338, F775_02823, F775_10283, F775_31633, F775_25185,
F775_25465, F775_31904, F775_23538, EPlATAG00000000144, F775_00057, F775_10532, F775_17364, F775_32889, F775_05399, F775_19385, F775_29687, F775_43664, F775_13732, F775_28774, F775_27185, EPlATAG00000002641, F775_23723, F775_22425, EPlATAG00000001302, F775_00007, F775_25718, F775_30223, F775_15471, F775_06947, F775_01153,
F775_42470, EPlATAG00000000658, F775_31634, F775_07551, F775_03134, F775_08620, F775_28338, F775_15960, F775_03209, F775_30371, F775_25326, F775_14735, F775_16922, F775_14576, F775_18017, F775_26527, F775_02617, F775_15750, F775_25543, F775_27380, F775_21911, F775_26565, F775_05001, F775_15045, F775_22486,
F775_11610, F775_21908, F775_07687, F775_31605, F775_06829, F775_05901, F775_19144, F775_07723, F775_10559, F775_16484, F775_22972, F775_24586, F775_14429, F775_23660, F775_17210, F775_23656, F775_42730, F775_15464, F775_26832, F775_03202, EPlATAG00000000949, F775_25318, EPlATAG00000001692, F775_11580, F775_31578,
F775_14643, F775_42838, F775_32377, F775_25236, F775_16910, F775_18986, F775_52191, F775_28067, F775_32070, F775_43772, F775_04432, F775_25344, F775_04471, F775_11995, F775_01951, F775_05703, F775_22496, EPlATAG00000001949, F775_14660, F775_32710, F775_04724, F775_29984, F775_04474, F775_26598, F775_27775,
F775_20264, F775_25047, F775_05323, F775_00467, F775_27027, F775_24914, F775_08638, EPlATAG00000002867, F775_02287, F775_07372, F775_25079, F775_42943, EPlATAG00000002321, F775_30857, F775_00878, F775_02085, F775_12078, F775_31937, F775_16914, F775_33042, F775_14179, F775_14090, F775_00210, F775_09952, F775_10011,
F775_29227, F775_01967, F775_09980, F775_15479, F775_24321, F775_22336, F775_13829, F775_14585, F775_33168, EPlATAG00000010069, F775_24363, F775_27088, F775_42967, F775_30512, F775_30097, F775_25738, F775_42586, EPlATAG00000010036, F775_00078, F775_11849, F775_17749, F775_01259, F775_23284, F775_03503, F775_42267,
F775_16218, F775_16520, F775_17670, F775_24482, F775_08840, F775_01281, F775_06106, F775_43618, F775_10591, F775_15466, F775_18448, EPlATAG00000002109, F775_43478, F775_11330, F775_14589, F775_30850, F775_00553, F775_05285, F775_06428, F775_16416, F775_19728, F775_06010, EPlATAG00000000111, F775_06917, EPlATAG00000002034,
F775_23275, F775_20765, F775_02012, F775_22920, F775_19694, F775_07724, F775_10723, EPlATAG00000000472, EPlATAG00000003011, F775_09174, F775_04993, F775_31195, EPlATAG00000000506, F775_02869, F775_19166, EPlATAG00000010042, F775_26293, F775_29539, F775_06211, F775_14443, F775_30775, F775_06857, EPlATAG00000002621, F775_27228, F775_29706,
F775_19395, F775_05270, F775_18141, F775_29228, EPlATAG00000001375, F775_18962, EPlATAG00000002685, F775_31265, F775_07965, F775_14936, F775_31567, F775_20018, F775_14883, F775_18331, F775_28078, F775_23376, F775_02977, F775_20835, F775_00497, F775_04690, F775_10504, F775_27112, F775_15909, F775_33228, F775_32108,
F775_10625, F775_00051, F775_27205, F775_43645, F775_08261, F775_00069, F775_01177, EPlATAG00000000198, F775_30379, F775_11194, F775_43848, F775_05314, F775_06616, F775_02800, F775_20734, F775_03101, F775_20351, F775_17306, F775_20702, F775_07648, EPlATAG00000002726, F775_07744, F775_43851, F775_31926, F775_11397,
F775_15687, F775_43020, F775_12486, EPlATAG00000003049, F775_13386, F775_52693, F775_28363, F775_31992, F775_43367, F775_30159, F775_06155, F775_13350, F775_24288, F775_13302, F775_07247, F775_23738, F775_32363, F775_10575, F775_27590, F775_27539, F775_19258, F775_03246, F775_23807, F775_13280, F775_12695,
F775_28052, EPlATAG00000001997, F775_28373, F775_31249, F775_14871, EPlATAG00000000319, F775_19468, F775_44034, F775_25003, F775_19393, F775_26800, F775_25154, F775_00883, F775_00753, F775_15799, F775_22462, F775_28561, F775_10426, F775_18326, F775_23844, EPlATAG00000001598, F775_09512, F775_32584, F775_10038, F775_07419,
EPlATAG00000002178, F775_20950, F775_18891, F775_11231, F775_25355, F775_21841, F775_23816, EPlATAG00000002786, F775_43620, F775_15769, F775_27408, F775_24999, F775_03726, F775_15229, F775_14194, F775_32701, F775_05740, F775_10231, F775_24513, F775_15157, F775_10214, F775_24894, F775_26248, F775_09381, F775_01933,
EPlATAG00000002114, F775_16810, F775_29648, F775_07574, F775_52383, F775_09713, F775_23105, F775_10615, F775_11267, F775_12317, F775_31715, F775_03399, F775_18568, F775_22166, F775_29396, F775_26137, F775_15459, EPlATAG00000000134, F775_26913, F775_00414, F775_15534, F775_23932, F775_42658, F775_10020, F775_02289,
F775_00293, F775_24463, F775_03837, EPlATAG00000000005, F775_23938, F775_24253, F775_01284, F775_31869, F775_29458, F775_26022, F775_16178, F775_17813, F775_21500, F775_20931, F775_33098, F775_08428, F775_15770, F775_32306, F775_23232, F775_52141, F775_16679, F775_11295, F775_31728, F775_26315, F775_06068,
F775_01553, F775_16041, EPlATAG00000002815, F775_25853, F775_11824, F775_26100, F775_30650, F775_12394, F775_16168, F775_15726, F775_18999, F775_21313, F775_12970, F775_28228, F775_11093, F775_10569, F775_14548, F775_42306, F775_32653, F775_27710, F775_52464, F775_01356, F775_13769, F775_08535, EPlATAG00000002968,
F775_02445, F775_10009, F775_04339, F775_02512, F775_07678, F775_20659, F775_31865, EPlATAG00000000306, F775_02506, F775_22851, F775_29653, F775_26837, EPlATAG00000010058, F775_01716, F775_00860, F775_09115, F775_25876, F775_42856, EPlATAG00000000894, F775_29101, F775_28454, F775_23590, F775_28804, F775_08331, F775_11230,
EPlATAG00000002112, F775_28666, F775_02814, F775_06361, F775_52093, F775_32223, F775_09959, F775_10899, F775_32637, F775_19794, F775_42657, F775_01705, EPlATAG00000002242, F775_05347, F775_15896, F775_05459, F775_22929, F775_31017, F775_01725, F775_01894, F775_28255, F775_01460, F775_24266, F775_29866, F775_30562,
EPlATAG00000002245, F775_30867, F775_17144, F775_05834, F775_24455, F775_07611, F775_24679, F775_03888, F775_10224, F775_31901, F775_25709, F775_23126, F775_28985, F775_21607, F775_24230, F775_06393, EPlATAG00000002918, EPlATAG00000000130, F775_16759, F775_29985, F775_24006, F775_28063, EPlATAG00000002530, F775_09653, F775_31976,
F775_20614, EPlATAG00000001354, F775_11462, F775_29811, F775_21282, F775_03478, F775_15859, F775_22595, F775_23115, F775_32378, F775_44081, F775_25277, F775_05107, F775_12116, F775_14556, EPlATAG00000002721, F775_12784, F775_42908, F775_12633, F775_11630, F775_25053, F775_19597, F775_07332, F775_00795, F775_21516,
F775_19637, F775_15880, F775_10795, F775_15333, F775_02097, F775_25845, EPlATAG00000001373, F775_17940, F775_12088, F775_15639, F775_11408, F775_04872, F775_30924, F775_27260, F775_27784, F775_31813, F775_14185, EPlATAG00000003028, F775_24162, F775_18177, F775_26418, F775_26153, F775_04730, F775_26803, F775_03663,
F775_17830, F775_14833, F775_26644, F775_23775, F775_19996, F775_00417, F775_17547, F775_30972, F775_21491, F775_02372, F775_12855, F775_05800, EPlATAG00000010012, F775_27485, EPlATAG00000001252, F775_42921, F775_05403, F775_03124, F775_28399, F775_08916, F775_30646, F775_32483, F775_29877, EPlATAG00000000866, F775_52349,
F775_22432, EPlATAG00000001604, F775_08906, F775_01528, F775_07557, F775_32561, F775_03015, F775_03798, F775_04985, F775_26415, F775_27799, F775_31453, F775_05303, F775_21495, F775_09255, F775_10069, F775_13566, F775_00356, F775_15001, F775_43169, F775_12812, F775_17360, F775_52379, F775_17779, F775_03168,
F775_02031, F775_42340, F775_10498, F775_28969, F775_17593, F775_25101, F775_15713, F775_15600, F775_14455, F775_09799, EPlATAG00000001327, F775_30830, F775_03909, F775_32262, F775_23476, F775_13914, F775_09916, F775_15983, F775_21279, F775_16182, EPlATAG00000001966, F775_20376, F775_27750, F775_31389, F775_20118,
F775_23884, EPlATAG00000000791, F775_16714, F775_05709, F775_16066, F775_00351, F775_21405, F775_05819, F775_21653, F775_31756, F775_19410, F775_16575, EPlATAG00000002313, F775_26655, F775_30697, F775_29274, F775_20865, F775_05182, F775_05165, F775_07309, F775_14358, F775_43827, F775_20942, F775_09203, F775_11240,
F775_15762, F775_28108, F775_00011, F775_14559, EPlATAG00000002062, F775_00380, F775_15296, F775_05175, F775_28663, F775_20001, F775_02053, F775_23041, F775_24728, F775_27620, F775_43572, F775_20821, F775_43537, F775_43072, F775_04329, F775_27353, F775_02192, F775_30889, F775_52196, F775_31624, F775_14996,
F775_30017, F775_00634, F775_09546, F775_08267, F775_07540, F775_15970, F775_43031, F775_08684, F775_08955, F775_14026, F775_32186, F775_32055, F775_09032, F775_07587, F775_30770, F775_29764, F775_12282, F775_04753, F775_22533, F775_24540, F775_02586, F775_13508, F775_31967, F775_03718, F775_10921,
F775_06296, F775_16895, EPlATAG00000001856, F775_29807, F775_08210, EPlATAG00000000086, F775_24546, F775_12068, F775_25232, F775_21001, F775_22264, F775_17346, F775_07403, F775_23895, F775_13653, EPlATAG00000000313, F775_14947, F775_05717, F775_25992, F775_25673, F775_28837, F775_42845, F775_25976, F775_13585, EPlATAG00000001011,
F775_22444, F775_32281, F775_20314, F775_44086, F775_11335, F775_52543, F775_12733, F775_25911, F775_32428, F775_31930, F775_26024, F775_09954, F775_32156, F775_43958, F775_19753, F775_05359, F775_27226, F775_18171, F775_29615, F775_16987, F775_10817, F775_15597, F775_03322, F775_17400, F775_43394,
EPlATAG00000010026, F775_20437, F775_12310, F775_25334, F775_52073, F775_01788, EPlATAG00000002952, F775_08934, F775_21542, F775_19318, F775_22578, F775_05339, F775_28484, F775_12450, F775_25705, F775_03068, F775_14102, F775_16432, EPlATAG00000003078, F775_52212, F775_19798, F775_15978, F775_23494, F775_32949, EPlATAG00000002776,
F775_16337, F775_10574, F775_31645, F775_02964, F775_32016, F775_17143, F775_07210, F775_25557, F775_00438, F775_06523, F775_03476, F775_31421, F775_10330, F775_32859, F775_04904, F775_10341, F775_18332, F775_13645, F775_10108, F775_18601, F775_52149, F775_28471, F775_20786, EPlATAG00000002193, F775_27683,
F775_17397, F775_16796, F775_17711, F775_27441, F775_12899, F775_02701, EPlATAG00000000845, F775_30611, F775_01760, F775_03753, F775_00952, F775_06326, F775_18218, F775_07157, F775_30998, F775_08832, F775_23815, F775_22849, F775_32551, F775_11216, F775_25916, F775_03914, F775_11319, F775_27657, F775_43511,
EPlATAG00000001495, F775_29081, F775_42524, F775_22211, F775_24378, F775_30569, F775_25927, F775_19205, F775_19872, F775_24087, EPlATAG00000001904, F775_05109, F775_32200, F775_23612, F775_05371, EPlATAG00000001561, F775_32152, F775_26064, F775_15716, F775_15009, F775_24761, F775_14407, F775_17569, F775_24027, F775_10280,
F775_10432, F775_23402, F775_06049, F775_20126, F775_31320, F775_04984, F775_08300, F775_31650, F775_32282, F775_29620, F775_42527, F775_31516, F775_28796, F775_24257, F775_05321, F775_11517, EPlATAG00000000312, F775_08825, F775_10246, F775_14319, F775_24865, F775_42873, F775_27022, F775_21051, F775_03734,
F775_10874, F775_09437, F775_17734, F775_30581, F775_04032, EPlATAG00000001679, F775_02418, F775_52671, F775_09285, EPlATAG00000000751, EPlATAG00000000569, F775_22951, F775_31630, F775_00640, F775_05498, F775_33027, EPlATAG00000001568, F775_23564, F775_33127, F775_01876, EPlATAG00000002477, F775_13596, F775_12147, F775_23241, F775_01842,
F775_33213, F775_18954, F775_22195, F775_08320, F775_14796, F775_22415, F775_06114, EPlATAG00000000754, F775_52455, F775_32119, F775_18869, EPlATAG00000000597, F775_00645, EPlATAG00000002740, EPlATAG00000002910, F775_15183, F775_03192, F775_06331, F775_05409, F775_27558, EPlATAG00000001538, F775_03066, F775_21237, F775_03414, F775_04147,
F775_11499, F775_12849, F775_06143, F775_14671, F775_25489, F775_10509, F775_18403, EPlATAG00000000217, F775_01106, F775_02113, F775_15502, F775_08355, EPlATAG00000002587, F775_11828, F775_13516, F775_14930, F775_14701, F775_31030, F775_04035, EPlATAG00000000066, EPlATAG00000002893, F775_12543, EPlATAG00000001778, F775_30429, F775_12796,
F775_23553, F775_13922, F775_05247, F775_19837, F775_10142, F775_02080, F775_31211, F775_10926, F775_26387, F775_28679, F775_29760, F775_07915, F775_26564, F775_09774, F775_07579, F775_00632, F775_26249, F775_15491, F775_26984, F775_27255, F775_03410, F775_17648, F775_13407, F775_21836, F775_20417,
F775_30432, F775_27621, F775_22210, F775_18838, F775_15656, F775_05089, F775_28624, F775_14127, F775_43601, F775_32663, F775_42741, EPlATAG00000010002, F775_18874, F775_09298, F775_23994, F775_00227, EPlATAG00000002304, F775_17692, F775_12417, F775_09299, F775_25851, F775_16870, F775_09686, F775_07828, F775_03512,
F775_04869, F775_29006, F775_42928, F775_43443, F775_17657, F775_06623, F775_18476, F775_12011, F775_20096, EPlATAG00000000304, F775_08782, EPlATAG00000003050, F775_22529, F775_11488, F775_04233, F775_05416, F775_02467, F775_08514, F775_31016, F775_04641, F775_25917, F775_05861, F775_08001, F775_03281, F775_13677,
F775_13425, F775_01127, F775_14941, EPlATAG00000000213, EPlATAG00000000779, EPlATAG00000002543, F775_43577, F775_12305, F775_24247, F775_14500, F775_09881, F775_42399, F775_42318, F775_03641, F775_20186, F775_29864, F775_21647, F775_17100, F775_28080, F775_17786, F775_27622, F775_15104, F775_21426, F775_18796, F775_43086,
F775_24368, F775_03312, F775_22275, EPlATAG00000001544, F775_42511, F775_06409, F775_13565, EPlATAG00000002688, F775_18528, F775_14652, F775_07704, F775_24260, F775_43215, F775_01968, F775_19106, F775_32978, F775_09101, EPlATAG00000002503, F775_23145, F775_29670, F775_29047, F775_09335, F775_23130, F775_43613, F775_07040,
F775_15163, F775_42688, EPlATAG00000000512, F775_42562, F775_23683, F775_28218, F775_31450, F775_28942, F775_10579, EPlATAG00000000141, F775_25477, F775_00382, F775_21517, F775_16437, F775_29028, F775_20185, F775_24902, F775_19033, F775_08231, F775_14504, F775_18056, F775_17246, F775_28702, F775_28532, F775_05540,
F775_21565, F775_04978, F775_14313, F775_10920, F775_15870, EPlATAG00000002593, EPlATAG00000003113, F775_13389, EPlATAG00000000711, F775_17959, F775_08445, F775_11730, F775_24275, EPlATAG00000001243, F775_06982, F775_22464, F775_42812, F775_27617, F775_22110, F775_17165, F775_13213, F775_01316, EPlATAG00000001008, F775_31659, F775_20239,
F775_33204, EPlATAG00000001788, F775_29813, EPlATAG00000002374, F775_05525, F775_12397, F775_21964, F775_01331, F775_27177, EPlATAG00000003079, F775_24868, F775_26898, F775_04340, F775_01453, F775_09779, F775_20092, F775_05307, F775_29674, EPlATAG00000000393, EPlATAG00000002862, F775_25584, EPlATAG00000001446, F775_24573, F775_11497, F775_09379,
EPlATAG00000002748, F775_06167, F775_12876, F775_14384, F775_52200, F775_03846, F775_12856, EPlATAG00000001726, F775_28956, F775_13988, F775_12434, F775_02513, F775_17162, F775_22005, F775_24106, F775_19259, F775_17808, F775_31886, F775_12947, F775_00094, F775_10952, EPlATAG00000000430, F775_25268, F775_42427, EPlATAG00000002434,
F775_17391, F775_07057, F775_04100, F775_26154, EPlATAG00000001157, EPlATAG00000000677, F775_09789, F775_03244, F775_14962, F775_10617, F775_20293, F775_22176, F775_22173, F775_42708, F775_07862, F775_00475, F775_30485, F775_03730, F775_26117, F775_11188, EPlATAG00000001199, F775_02886, F775_03812, F775_13314, F775_33115,
F775_05138, F775_30938, F775_14568, EPlATAG00000000078, F775_17259, F775_02910, F775_22873, F775_27424, F775_03296, F775_31078, F775_09733, F775_19890, F775_32073, F775_29124, EPlATAG00000000666, EPlATAG00000000919, F775_21605, F775_09120, F775_08372, EPlATAG00000001239, F775_12193, F775_05387, F775_30179, F775_04663, F775_12871,
F775_23437, F775_10767, F775_25484, F775_04351, F775_11795, F775_19550, F775_19104, F775_23470, F775_11315, F775_06275, F775_13997, F775_15096, F775_07325, F775_05839, F775_52106, EPlATAG00000002716, F775_25189, F775_29552, F775_11966, F775_21660, F775_23382, F775_06927, F775_31149, F775_29583, F775_13038,
F775_05714, F775_43747, F775_00332, F775_09712, F775_31155, F775_18854, F775_14403, F775_28260, F775_16905, F775_04433, F775_25752, F775_28503, F775_15400, F775_10105, F775_28307, F775_01851, F775_28165, F775_15140, EPlATAG00000002517, F775_21089, F775_03817, F775_28937, F775_04723, F775_24920, F775_23615,
EPlATAG00000000032, F775_06265, EPlATAG00000001853, F775_05084, F775_15795, F775_20283, F775_28426, F775_02569, F775_11800, F775_03173, F775_12150, F775_27643, F775_16544, F775_18840, F775_21554, F775_25309, F775_26292, F775_09336, F775_25598, F775_14034, F775_08381, F775_43500, F775_18456, F775_24652, EPlATAG00000002851,
F775_26584, EPlATAG00000002737, F775_04373, F775_08891, F775_00476, F775_18833, F775_04973, F775_05060, F775_15052, F775_00789, EPlATAG00000000835, F775_06803, EPlATAG00000000796, F775_23455, F775_42455, F775_25066, EPlATAG00000001781, F775_30743, F775_16909, F775_11192, F775_09972, F775_03317, F775_11656, EPlATAG00000000637, F775_17529,
F775_11644, F775_23983, F775_03489, F775_24290, F775_14252, F775_42719, F775_04825, F775_06734, EPlATAG00000001584, F775_32872, F775_03113, F775_27731, F775_09956, EPlATAG00000000627, F775_09270, F775_13584, EPlATAG00000002442, F775_29149, F775_19529

Regulon: F775_17205 targets
